Organism: Zostera marina
Source: ZmarinaCyc enzyme list, placed on PMN pathways by enzyme name (computationally predicted pathway/genome database)

Reactions in order:
1. (R)-4'-phosphopantothenate + L-cysteine + CTP => (R)-4'-phosphopantothenoyl-L-cysteine + diphosphate + CMP + H+ (EC 6.3.2.5)
   enzyme: phosphopantothenoylcysteine synthetase, encoded by Zosma03g33190
2. H+ + (R)-4'-phosphopantothenoyl-L-cysteine => 4'-phosphopantetheine + CO2 (EC 4.1.1.36)
   enzyme: 4'-phosphopantothenoylcysteine decarboxylase, encoded by Zosma03g15500, Zosma06g03700
3. H+ + 4'-phosphopantetheine + ATP => 3'-dephospho-CoA + diphosphate (EC 2.7.7.3)
   enzyme: pantetheine-phosphate adenylyltransferase, encoded by Zosma01g37780, Zosma05g02270
4. 3'-dephospho-CoA + ATP => coenzyme A + ADP + H+ (EC 2.7.1.24)
   enzyme: dephospho-CoA kinase, encoded by Zosma06g08550, Zosma07g03380

Genes (7): Zosma03g33190, Zosma03g15500, Zosma06g03700, Zosma01g37780, Zosma05g02270, Zosma06g08550, Zosma07g03380

This is the pathway coenzyme A biosynthesis I (prokaryotic)

Identifier: COA-PWY
Synonyms: CoA biosynthesis
Pathway class: Coenzyme A Biosynthesis
Linked pathways: (R)-4'-phosphopantothenate -> phosphopantothenate biosynthesis I; 3'-dephospho-CoA -> citrate lyase activation
Evidence in the reference record: experimental

Summary (from the reference record of this pathway):
General background: Coenzyme A (CoA) is a cofactor of ubiquitous occurrence in plants, bacteria and animals needed in a large number of enzymatic reactions central to intermediary metabolism, including the oxidation of fatty acids, carbohydrates, and amino acids. Coenzyme A is the common acyl carrier in prokaryotic and eukaryotic cells required for a multitude of reactions for both biosynthetic and degradative pathways amongst others forming derivatives that are key intermediates in energy metabolism [PMID 16415216]. The biosynthesis of CoA is of equal importance with regard to its recognition as a target for antibacterial drug discovery and to the association of human neurodegenerative disorder with mutations in pantothenate kinase [PMID 15893380]. About the pathway: The biosynthesis of CoA is carried out from pantothenate in five enzymatic steps. All of the enzymes involved have been recently identified in Arabidopsis thaliana and the metabolic sequence confirmed in vitro by combining the recombinant enzymes [PMID 12860978]. Pantothenate kinase, the enzyme catalyzing the first step, phosphorylates 4'-phosphopantothenate to 4'-phosphopantothenate followed by the addition of cysteine resulting in the formation of (R)-4'-phospho-N-pantothenoylcysteine (PPC). PPC is decarboxylated in the next reaction to 4'-phosphopantetheine and then in two successive reactions converted to CoA by the enzymatic action of 4'-phosphopantetheine adenylyltransferase and dephospho-CoA kinase [PMID 12860978] [PMID 12614618]. The reactions in the biosynthetic route towards CoA parallel the reaction sequence obtained in bacteria but differ regarding the functionality of the involved enzymes. In plants every step is catalyzed by single monofunctional enzymes, whereas in bacteria and mammals bifunctional enzymes are employed [PMID 16415216].
